# Folate transport and metabolism - Mangrovimonas cancribranchiae
KEGG pathway mcaa04981
Organism: Mangrovimonas cancribranchiae (Prokaryotes > Bacteria > Bacteroidota > Mangrovimonas)
Genes are placed on KEGG's reference pathway by orthology. The organism may not use every step.
Only part of this genome's gene assignments is listed here.
Class: Organismal Systems > Digestive system

Genes:
glyA (R3L15_07230): glycine hydroxymethyltransferase [K00600; EC 2.1.2.1]
